DUMP biosynthesis in Nitrosomonas halophila

Class: Pyrimidine metabolism. Proteins placed by automatic annotation (unreviewed entries).

Sub-pathway: dUMP from dCTP (dUTP route)
Step 1 of 2: dCTP deaminase (EC 3.5.4.13). Genes: dcd (SAMN05421881_101055, A0A1H3F6H8)
  dCTP + H2O + H(+) = dUTP + NH4(+) [RHEA:22680]
Step 2 of 2: dUTP diphosphatase (EC 3.6.1.23). Genes: dut (SAMN05421881_100126, A0A1H3BHL3)
  dUTP + H2O = dUMP + diphosphate + H(+) [RHEA:10248]
